Spermidine biosynthesis in Blautia obeum A2-162

Class: Amine and polyamine biosynthesis. Proteins placed by automatic annotation (unreviewed entries).

Sub-pathway: spermidine from putrescine
Step 1 of 1: spermidine synthase (EC 2.5.1.16). Genes: speE (CK5_14000, D4LPY0)
  S-adenosyl 3-(methylsulfanyl)propylamine + putrescine = S-methyl-5'-thioadenosine + spermidine + H(+) [RHEA:12721]
